One subsystem of EMBL GEMs Bdellovibrio exovorus JSS, a genome-scale metabolic model of Bdellovibrio exovorus JSS: 11 reactions and 9 genes.
The model file names no subsystems; reactions are grouped by the subsystem or pathway that their identifiers have in BiGG, VMH, KEGG or MetaCyc, so a group may be only a fragment of its pathway.

reaction | equation | compartment | EC | gene rule | PMID
Glycerol-3-phosphate dehydrogenase (ubiquinone-8) | Glycerol 3-phosphate + Ubiquinone-8 => Dihydroxyacetone phosphate + Ubiquinol-8 | cytosol | - | WP_015471002.1 | -
Glycerol-3-phosphate dehydrogenase (menaquinone-8) | Glycerol 3-phosphate + Menaquinone 8 => Dihydroxyacetone phosphate + Menaquinol 8 | cytosol | - | WP_015471002.1 | -
Glucose dehydrogenase (ubiquinone-8 as acceptor) (periplasm) | Ubiquinone-8 [cytosol] + D-Glucose [periplasm] + H2O [periplasm] => Ubiquinol-8 [cytosol] + D-Gluconate [periplasm] + H+ [periplasm] | several | - | WP_015470673.1 | -
NADH dehydrogenase (menaquinone-8 & 0 protons) | H+ + Menaquinone 8 + NADH => Menaquinol 8 + NAD+ | cytosol | - | WP_015470482.1 | -
NADH dehydrogenase (ubiquinone-8 ) | H+ + NADH + Ubiquinone-8 => NAD+ + Ubiquinol-8 | cytosol | - | WP_015470482.1 | -
NADPH Quinone Reductase (Ubiquinone-8) | H+ + NADPH + Ubiquinone-8 => NADP+ + Ubiquinol-8 | cytosol | - | WP_041575287.1 | -
QRr | H+ + NADPH + Ubiquinone => NADP+ + Ubiquinol | cytosol | - | WP_041575287.1 | -
Thioredoxin reductase (NADPH) | H+ + NADPH + Oxidized thioredoxin => NADP+ + Reduced thioredoxin | cytosol | 1.8.1.9 | WP_015468743.1 or WP_015468967.1 or WP_015470591.1 or WP_015470933.1 or (WP_015469684.1 and WP_015470933.1) or (WP_015470591.1 and WP_015470933.1) | -
Glycerol-3-phosphate dehydrogenase (demethylmenaquinone-8) | 2-Demethylmenaquinone 8 + Glycerol 3-phosphate => 2-Demethylmenaquinol 8 + Dihydroxyacetone phosphate | cytosol | 1.1.99.5 | WP_015471002.1 | -
Trimethylamine N-oxide reductase (demethylmenaquinol 8) | 2-Demethylmenaquinol 8 [cytosol] + H+ [extracellular space] + Trimethylamine N-oxide [extracellular space] => 2-Demethylmenaquinone 8 [cytosol] + H2O [extracellular space] + Trimethylamine [extracellular space] | several | - | - | -
NADH dehydrogenase (demethylmenaquinone-8 & 0 protons) | 2-Demethylmenaquinone 8 + H+ + NADH => 2-Demethylmenaquinol 8 + NAD+ | cytosol | - | WP_015470482.1 | -

Subsystem: Oxidative Phosphorylation